Glyoxylate Metabolism in Corynebacterium sphenisci DSM 44792
Subsystem of EMBL GEMs Corynebacterium sphenisci DSM 44792, a genome-scale metabolic model of Corynebacterium sphenisci DSM 44792. It holds 5 reactions and 2 genes.
The model file names no subsystems; reactions are grouped by the subsystem or pathway that their identifiers have in BiGG, VMH, KEGG or MetaCyc, so a group may be only a fragment of its pathway.

1. Glyoxalate carboligase (GLXCL), EC 4.1.1.47
   2 Glyoxylate + H+ → 2-Hydroxy-3-oxopropanoate + CO2  (cytosol)

2. Glycerate kinase (GLYCK), EC 2.7.1.31
   ATP + (R)-Glycerate → 3-Phospho-D-glycerate + ADP + H+  (cytosol)
   Genes: WP_075692139.1

3. Glycolate dehydrogenase (NAD) (GLYCLTDx), EC 1.1.1.79
   Glyoxylate + H+ + NADH → Glycolate + NAD+  (cytosol)
   Genes: WP_075693005.1

4. Glycolate dehydrogenase (NADP) (GLYCLTDy), EC 1.1.1.79
   Glyoxylate + H+ + NADPH → Glycolate + NADP+  (cytosol)
   Genes: WP_075693005.1

5. OXACOAL, EC 6.2.1.8
   ATP + CoA + Oxalate → AMP + Oxalyl-CoA + Diphosphate  (cytosol)